Organism: Paraoerskovia marina. Proteins placed by automatic annotation (unreviewed entries).

Sub-pathway: 2-amino-4-hydroxy-6-hydroxymethyl-7,8-dihydropteridine diphosphate from 7,8-dihydroneopterin triphosphate
Step 4 of 4: 2-amino-4-hydroxy-6-hydroxymethyldihydropteridine diphosphokinase (EC 2.7.6.3); dihydroneopterin aldolase (EC 4.1.2.25). Genes: SAMN04489860_0929 (A0A1H1PXL6)
  6-hydroxymethyl-7,8-dihydropterin + ATP = (7,8-dihydropterin-6-yl)methyl diphosphate + AMP + H(+) [RHEA:11412]
  7,8-dihydroneopterin = 6-hydroxymethyl-7,8-dihydropterin + glycolaldehyde [RHEA:10540]

Sub-pathway: 7,8-dihydrofolate from 2-amino-4-hydroxy-6-hydroxymethyl-7,8-dihydropteridine diphosphate and 4-aminobenzoate
Step 1 of 2: dihydropteroate synthase (EC 2.5.1.15). Genes: SAMN04489860_0928 (A0A1H1PXH6)
  (7,8-dihydropterin-6-yl)methyl diphosphate + 4-aminobenzoate = 7,8-dihydropteroate + diphosphate [RHEA:19949]

Not placed at a step:
Other members. Genes: SAMN04489860_1037 (A0A1H1QB39)

Pathway: tetrahydrofolate biosynthesis (cofactor biosynthesis) in Paraoerskovia marina.
